# Secondary metabolism > terpenoids > carotenoid biosynthesis > apocarotenoids > class-CCD1 carotenoid cleavage dioxygenase

Organism: Elaeis guineensis
Source: MapMan bin assignment (PLAZA 5.0)

Genes assigned to this bin (1):
- p5.00_sc00120_p0050

Identifier: 9.1.6.3.1
Parent bin: Secondary metabolism > terpenoids > carotenoid biosynthesis > apocarotenoids
